A KEGG organism pathway
Organism: Aminobacter sp. MSH1 (Prokaryotes > Bacteria > Alphaproteobacteria > Aminobacter)
Genes are placed on KEGG's reference pathway by orthology. The organism may not use every step.

Genes
  CO731_01501: Putative DNA ligase-like protein [K01971; EC 6.5.1.1]
  CO731_03168: Putative DNA ligase-like protein [K01971; EC 6.5.1.1]
  ykoV (CO731_01531): DNA end-binding protein Ku [K10979]

This pathway is Non-homologous end-joining - Aminobacter sp. MSH1.
KEGG pathway amih03450
Class: Genetic Information Processing > Replication and repair

Nonhomologous end joining (NHEJ) eliminates DNA double-strand breaks (DSBs) by direct ligation. NHEJ involves binding of the KU heterodimer to double-stranded DNA ends, recruitment of DNA-PKcs (MRX complex in yeast), processing of ends, and recruitment of the DNA ligase IV (LIG4)-XRCC4 complex, which brings about ligation. A recent study shows that bacteria accomplish NHEJ using just two proteins (Ku and DNA ligase), whereas eukaryotes require many factors. NHEJ repairs DSBs at all stages of the cell cycle, bringing about the ligation of two DNA DSBs without the need for sequence homology, and so is error-prone.
